Pathway: Oxidative phosphorylation - Pseudoduganella umbonata
KEGG pathway mum00190
Organism: Pseudoduganella umbonata (Prokaryotes > Bacteria > Betaproteobacteria > Pseudoduganella)
Derived from the reference map by orthology, which does not show that the pathway is active here.
Class: Metabolism > Energy metabolism

## Genes
FCL38_12130: NADH-quinone oxidoreductase subunit
FCL38_12125: NADH-quinone oxidoreductase subunit
FCL38_12120: NADH-quinone oxidoreductase subunit

## Modules complete in this genome
Cytochrome c oxidase, cbb3-type (M00156)
Cytochrome bd ubiquinol oxidase (M00153)
NADH:quinone oxidoreductase, prokaryotes (M00144)
Succinate dehydrogenase, prokaryotes (M00149)
Cytochrome bc1 complex respiratory unit (M00151)
Cytochrome c oxidase, prokaryotes (M00155)
Cytochrome o ubiquinol oxidase (M00417)
F-type ATPase, prokaryotes and chloroplasts (M00157)
